Organism: Pontibacter akesuensis. Proteins placed by automatic annotation (unreviewed entries).

Sub-pathway: FAD from FMN
Step 1 of 1: FAD synthase (EC 2.7.7.2); riboflavin kinase (EC 2.7.1.26). Genes: SAMN04487941_0882 (A0A1I7GB17)
  FMN + ATP + H(+) = FAD + diphosphate [RHEA:17237]
  riboflavin + ATP = FMN + ADP + H(+) [RHEA:14357]

Pathway: FAD biosynthesis (cofactor biosynthesis) in Pontibacter akesuensis.
